Sulfur metabolism - Pseudarthrobacter quantipunctorum
KEGG pathway pqa00920
Organism: Pseudarthrobacter quantipunctorum (Prokaryotes > Bacteria > Actinomycetota > Pseudarthrobacter)
The steps and any description are KEGG's general ones. This genome's genes are matched to them by orthology.
Only part of this genome's gene assignments is listed here.
Class: Metabolism > Energy metabolism

## Reactions
* Sulfate <=> Adenylyl sulfate. ATP + Sulfate <=> Diphosphate + Adenylyl sulfate (R00529, EC 2.7.7.4). Catalysed by sulfate adenylyltransferase subunit 2: cysD (WHH00_04175).
* L-Serine => O-Acetyl-L-serine. L-Serine + Acetyl-CoA <=> O-Acetyl-L-serine + CoA (R00586, EC 2.3.1.30). Catalysed by serine O-acetyltransferase: epsC (WHH00_07480).
* O-Succinyl-L-homoserine + Hydrogen sulfide => Succinate + L-Homocysteine. O-Succinyl-L-homoserine + Hydrogen sulfide <=> L-Homocysteine + Succinate (R01288, EC 2.5.1.48). Catalysed by cystathionine gamma-synthase: WHH00_15130.

## Modules complete in this genome
* Cysteine biosynthesis, serine => cysteine (M00021)
